A KEGG organism pathway
Organism: Nannocystis pusilla (Prokaryotes > Bacteria > Myxococcota > Nannocystis)
Projected from a reference pathway through KEGG orthologs, so not all of it need apply to this organism.
Only part of this genome's gene assignments is listed here.

Reactions
- UDP-glucose <=> UDP-alpha-D-galactose (R00291, EC 5.1.3.2). Catalysed by UDP-glucose 4-epimerase: galE (ACN3NA_16715).

The pathway described above: Amino sugar and nucleotide sugar metabolism - Nannocystis pusilla
KEGG pathway npb00520
Class: Metabolism > Glycan biosynthesis and metabolism

Modules complete in this genome
- UDP-Galf biosynthesis, UDP-Glc => UDP-Galf (M01004)
